Organism: Mus musculus (translated from human by orthology)
Evidence: text mining, prediction, high-throughput screens or automatic expansion of pathway diagrams; not curated as such by hand

Text-mined or predicted regulation:
- Transcription factors without a cited paper, each regulates transcription of [this gene product]: Ets1, Stat1 [PAZAR, DoRothEA confidence D]

Target: Rnpc3
Identifier: Q3UZ01
Protein name: RNA-binding region-containing protein 3